341194 targets
Arabidopsis lyrata, PlantRegMap

Method: promoter motif matches that lie in conserved elements or pass the FunTFBS conservation filter

Targets with a functional binding site (FunTFBS) (28):
492947, 471582, 949934, 494588, 489087, 483215, 477375, 919562, 319530, 316308, 920308, 324014, 473046, 345677, 936117, 489853, 484240, 928405, 900381, 477521, 941736, 918162, 476879, 474325, 477520,
950418, 481311, 914474

Targets with a motif in a conserved element (124):
495501, 944878, 481266, 942420, 495000, 937609, 493886, 341449, 951288, 484545, 935334, 486488, 479594, 491639, 906729, 474063, 919570, 935361, 470616, 940565, 496645, 941688, 482676, 474062, 945228,
487995, 477371, 478278, 919569, 484499, 471206, 483491, 496598, 486708, 944494, 490280, 327070, 895154, 942548, 475566, 470649, 476698, 486162, 313692, 479497, 479338, 486597, 492365, 496747, 920316,
478847, 927006, 926296, 933590, 493053, 946115, 472192, 490441, 929719, 929879, 949280, 934416, 475599, 946614, 920365, 944406, 937391, 482629, 479030, 496533, 489585, 356397, 477791, 478742, 475524,
490923, 475797, 924442, 484447, 938493, 940314, 943614, 477153, 479040, 481708, 946346, 490341, 329299, 940333, 950526, 929765, 317881, 475533, 490969, 478786, 332664, 938656, 496535, 339096, 473113,
902471, 471595, 915718, 475076, 491586, 316373, 925508, 490167, 488292, 929397, 492279, 919313, 915292, 952182, 928524, 948159, 938494, 920906, 324229, 944622, 332111, 476582, 485217, 486132
